Eif4a1
Organism: Rattus norvegicus (translated from human by orthology)
Identifier: F7F7A6

Regulation collected from pathway and interaction resources:
- Rps6kb1 (Ribosomal protein S6 kinase beta-1) activates Eif4a1 [ACSN, Wang; PMID 11108711, 12713446, 15905173, 16286006, 17052453, 17053147, 18423201, 19339977, 19720745, 20647036, 20832730, 21233202]
- Eif3a (Eukaryotic translation initiation factor 3 subunit A) activates Eif4a1 [Cui2007, HINT, IntAct, SPIKE, Wang; PMID 17353931, 33961781, 17145710]
- Eif4h activates Eif4a1 [Lit-BM-17, SIGNOR, Wang; PMID 19203580, 11418588]
- Myc (Myc proto-oncogene protein) activates Eif4a1 [SPIKE, Wang; PMID 18593934]
- Signalling regulators without a cited paper, each activates Eif4a1: A0A0G2JTH3, A0A8I6GFV1, A6KQJ8, Casp2, Casp3, Casp6, Casp7, Casp8, Eif5, Max, Ppp2r5d [Wang]; Eif4ebp1, Plcg1 [Cui2007, Wang]
- A6HC66 regulates transcription of Eif4a1 [HTRIdb; PMID 19828020]
- Foxp3 regulates transcription of Eif4a1 [HTRIdb; PMID 20554955]
- Myc (Myc proto-oncogene protein) induces transcription of Eif4a1 [ARACNe-GTEx, DoRothEA-A, ENCODE-proximal, HTRI, HTRIdb, RegNetwork, TRED, DoRothEA confidence A; PMID 12695333]
- Binding partners, no direction known: A0A8I6A1T4 [BioGRID, Cui2007, DIP, DOMINO, HINT, HPRD, IntAct, Lit-BM-17, SPIKE, Wang; PMID 10611228, 23478064, 16932749, 16166382, 33961781, 35271311, 9372926, 17145710]; A0A8I6G664 [HINT, InnateDB, IntAct, SPIKE, Wang; PMID 17353931, 33961781, 35271311, 17145710]; A6HYZ1 [DIP, HINT, IntAct; PMID 17284590, 22678294]; Eif4e [HINT, InnateDB, IntAct, SPIKE, Wang; PMID 17353931, 33961781, 35271311, 17145710]; Eif4g1 [Cui2007, DIP, HINT, HPRD, IntAct, Lit-BM-17, SPIKE, Wang; PMID 18606994, 23478064, 11408474, 16932749, 17353931, 19203580, 23023399, 32883864, 33961781, 37640715, 38287194, 9418880, 9372926, 16541103, 16648488, 17053147, 22586265, 24768540, 17145710]; Pdcd4 [DIP, HINT, IntAct, Lit-BM-17, SPIKE; PMID 18296639, 19204291, 17353931, 24413684, 33020149, 33961781, 38641729, 17053147, 22586265]